A KEGG organism pathway
Organism: Limosilactobacillus mucosae (Prokaryotes > Bacteria > Bacilli > Limosilactobacillus)
Derived from the reference map by orthology, which does not show that the pathway is active here.

[Reaction sequence 1 (genes listed for only part of it)]
Step 1: D-Glucose 1-phosphate => UDP-glucose. UTP + D-Glucose 1-phosphate <=> Diphosphate + UDP-glucose (R00289, EC 2.7.7.9). Catalysed by UTP--glucose-1-phosphate uridylyltransferase: LBLM1_09220.
Step 2: UDP-glucose => Amylose. Reaction R00292. No gene is listed for this step.
Step 3: From the substrate of step 1: D-Glucose 1-phosphate => ADP-glucose. ATP + D-Glucose 1-phosphate <=> Diphosphate + ADP-glucose (R00948, EC 2.7.7.27). Catalysed by glucose-1-phosphate adenylyltransferase: glgC (LBLM1_04400), LBLM1_04405.
Step 4: ADP-glucose => Amylose. ADP-glucose + Amylose <=> ADP + Amylose (R02421, EC 2.4.1.21). Catalysed by starch synthase: LBLM1_04410.
Step 5: Amylose <=> Starch (R02110, EC 2.4.1.18). Catalysed by 1,4-alpha-glucan branching enzyme: LBLM1_04395.

[Reaction sequence 2]
Step 1: Starch => D-Glucose 1-phosphate. Starch + Orthophosphate <=> Amylose + D-Glucose 1-phosphate (R02111, EC 2.4.1.1). Catalysed by glycogen phosphorylase: LBLM1_04415.
Step 2: D-Glucose 1-phosphate <=> D-Glucose 6-phosphate (R08639, EC 5.4.2.2). Catalysed by phosphoglucomutase: LBLM1_09200.

[Further reactions]
  D-Glucose => D-Glucose 6-phosphate. ATP + D-Glucose <=> ADP + D-Glucose 6-phosphate (R00299, EC 2.7.1.2). Catalysed by glucokinase: LBLM1_03215.
  beta-D-Glucose 1-phosphate <=> D-Glucose 6-phosphate (R11310, EC 5.4.2.6). Catalysed by beta-phosphoglucomutase: LBLM1_04265.
  D-Glucose 6-phosphate <=> D-Fructose 6-phosphate (R00771, EC 5.3.1.9). Catalysed by glucose-6-phosphate isomerase: pgi (LBLM1_08770).
  Cellobiose => D-Glucose. Cellobiose + H2O <=> 2 D-Glucose (R00306, EC 3.2.1.21). Catalysed by beta-glucosidase: LBLM1_08815.
  Cellobiose => 6-Phospho-beta-D-glucosyl-(1,4)-D-glucose. Protein N(pi)-phospho-L-histidine + Cellobiose <=> Protein histidine + 6-Phospho-beta-D-glucosyl-(1,4)-D-glucose (R11172, EC 2.7.1.205). Catalysed by cellobiose PTS system EIIC component: LBLM1_07420.
  Cellodextrin => Cellobiose + D-Glucose. Cellodextrin + (n-2) H2O <=> (n-2) D-Glucose + Cellobiose (R02887, EC 3.2.1.21). Catalysed by beta-glucosidase: LBLM1_08815.
  Starch <=> Dextrin + Maltose (R02112, EC 3.2.1.133). Catalysed by cyclomaltodextrinase / maltogenic alpha-amylase / neopullulanase: LBLM1_10150.
  Maltose => D-Glucose + beta-D-Glucose 1-phosphate. Maltose + Orthophosphate <=> D-Glucose + beta-D-Glucose 1-phosphate (R01555, EC 2.4.1.8). Catalysed by maltose phosphorylase: LBLM1_04260.
  Dextrin => D-Glucose. Dextrin + H2O <=> D-Glucose + Dextrin (R01791, EC 3.2.1.10). Catalysed by oligo-1,6-glucosidase: LBLM1_04770.
  Cyclomaltodextrin => Maltodextrin. Cyclomaltodextrin + H2O <=> Maltodextrin (R03122, EC 3.2.1.54). Catalysed by cyclomaltodextrinase / maltogenic alpha-amylase / neopullulanase: LBLM1_10150.
  Maltodextrin => Maltose. Maltodextrin + H2O <=> Maltose (R11262, EC 3.2.1.133). Catalysed by cyclomaltodextrinase / maltogenic alpha-amylase / neopullulanase: LBLM1_10150.
  Sucrose => D-Glucose + D-Fructose. Sucrose + H2O <=> D-Fructose + D-Glucose (R00801, EC 3.2.1.10, 3.2.1.26). Catalysed by oligo-1,6-glucosidase: LBLM1_04770; beta-fructofuranosidase: LBLM1_01130.
  D-Fructose => D-Fructose 6-phosphate. ATP + D-Fructose <=> ADP + D-Fructose 6-phosphate (R00760, EC 2.7.1.4). Catalysed by fructokinase: LBLM1_04300, LBLM1_04970.
  Sucrose <=> D-Fructose + D-Glucose 1-phosphate. Sucrose + Orthophosphate <=> D-Fructose + D-Glucose 1-phosphate (R00803, EC 2.4.1.7). Catalysed by sucrose phosphorylase: LBLM1_00135.
  Sucrose => Sucrose 6-phosphate. Sucrose + Protein N(pi)-phospho-L-histidine <=> Sucrose 6-phosphate + Protein histidine (R00811, EC 2.7.1.211). Catalysed by sucrose PTS system EIIBCA or EIIBC component: LBLM1_01145.
  Sucrose 6-phosphate => D-Fructose + D-Glucose 6-phosphate. Sucrose 6-phosphate + H2O <=> D-Fructose + D-Glucose 6-phosphate (R03921, EC 3.2.1.26). Catalysed by beta-fructofuranosidase: LBLM1_01130.
  Isomaltose => D-Glucose. Isomaltose + H2O <=> alpha-D-Glucose + D-Glucose (R01718, EC 3.2.1.10). Catalysed by oligo-1,6-glucosidase: LBLM1_04770.
  1,3-beta-D-Glucan => D-Glucose. 1,3-beta-D-Glucan + H2O <=> D-Glucose + 1,3-beta-D-Glucan (R00308, EC 3.2.1.58). Catalysed by glucan 1,3-beta-glucosidase: LBLM1_08840.
  beta-D-Glucoside => D-Glucose. beta-D-Glucoside + H2O <=> D-Glucose + ROH (R03527, EC 3.2.1.21). Catalysed by beta-glucosidase: LBLM1_08815.

Name of this pathway: Starch and sucrose metabolism - Limosilactobacillus mucosae
KEGG pathway lmu00500
Class: Metabolism > Carbohydrate metabolism

[Modules complete in this genome]
  Glycogen biosynthesis, glucose-1P => glycogen/starch (M00854)
